Lipid metabolism > fatty acid biosynthesis > fatty acid desaturation > electron supply > cytochrome electron shuttle hemoprotein (Cyt-b5)
Actinidia chinensis, MapMan bin assignment (PLAZA 5.0)

Identifier: 5.1.7.1.2
Parent bin: Lipid metabolism > fatty acid biosynthesis > fatty acid desaturation > electron supply

Genes assigned to this bin (10):
- Actinidia06127
- Actinidia08679
- Actinidia10181
- Actinidia13060
- Actinidia16151
- Actinidia28099
- Actinidia28510
- Actinidia30076
- Actinidia37595
- Actinidia39964
